A KEGG organism pathway
Organism: Clavibacter californiensis (Prokaryotes > Bacteria > Actinomycetota > Clavibacter)
Projected from a reference pathway through KEGG orthologs, so not all of it need apply to this organism.
Only part of this genome's gene assignments is listed here.

Genes
* ligA (FGD68_09395): NAD-dependent DNA ligase LigA [K01972; EC 6.5.1.2]
* dnaE (FGD68_11720): DNA polymerase III subunit alpha [K02337; EC 2.7.7.7]
* dnaN (FGD68_02200): DNA polymerase III subunit beta [K02338; EC 2.7.7.7]
* holA (FGD68_10135): DNA polymerase III subunit delta [K02340; EC 2.7.7.7]
* FGD68_06730: DNA polymerase III subunit delta' [K02341; EC 2.7.7.7]
* FGD68_11005: 3'-5' exonuclease [K02342; EC 2.7.7.7]
* FGD68_13535: 3'-5' exonuclease [K02342; EC 2.7.7.7]
* FGD68_06580: DNA polymerase III subunit gamma and tau [K02343; EC 2.7.7.7]
* xseA (FGD68_13560): exodeoxyribonuclease VII large subunit [K03601; EC 3.1.11.6]
* FGD68_13565: exodeoxyribonuclease VII small subunit [K03602; EC 3.1.11.6]
* FGD68_08080: ATP-dependent helicase [K03657; EC 5.6.2.4]
* FGD68_08095: ATP-dependent helicase [K03657; EC 5.6.2.4]
* FGD68_15070: UvrD-helicase domain-containing protein [K03657; EC 5.6.2.4]

The pathway described above: Mismatch repair - Clavibacter californiensis
KEGG pathway ccaf03430
Class: Genetic Information Processing > Replication and repair
